A KEGG organism pathway
Organism: Eubacterium limosum (Prokaryotes > Bacteria > Clostridia > Eubacterium)
The steps and any description are KEGG's general ones. This genome's genes are matched to them by orthology.

[Reaction sequence 1]
(1) Acetyl-[acyl-carrier protein] + Malonyl-[acyl-carrier protein] => Acetoacetyl-[acp]. Acetyl-[acyl-carrier protein] + Malonyl-[acyl-carrier protein] <=> Acetoacetyl-[acp] + CO2 + Acyl-carrier protein (R04355, EC 2.3.1.179). Catalysed by 3-oxoacyl-[acyl-carrier-protein] synthase II: B2M23_15235.
(2) Acetoacetyl-[acp] <=> (3R)-3-Hydroxybutanoyl-[acyl-carrier protein]. (3R)-3-Hydroxybutanoyl-[acyl-carrier protein] + NADP+ <=> Acetoacetyl-[acp] + NADPH + H+ (R04533, EC 1.1.1.100). Catalysed by 3-oxoacyl-[acyl-carrier protein] reductase: B2M23_00950, B2M23_10960, B2M23_15230, B2M23_20660.
(3) (3R)-3-Hydroxybutanoyl-[acyl-carrier protein] <=> But-2-enoyl-[acyl-carrier protein]. (3R)-3-Hydroxybutanoyl-[acyl-carrier protein] <=> But-2-enoyl-[acyl-carrier protein] + H2O (R04428, EC 4.2.1.59). Catalysed by 3-hydroxyacyl-[acyl-carrier-protein] dehydratase: B2M23_15240.
(4) But-2-enoyl-[acyl-carrier protein] <=> Butyryl-[acp]. Butyryl-[acp] + NAD+ <=> But-2-enoyl-[acyl-carrier protein] + NADH + H+ (R04429, EC 1.3.1.9). Catalysed by enoyl-[acyl-carrier protein] reductase II: B2M23_15215.
(5) Butyryl-[acp] + Malonyl-[acyl-carrier protein] => 3-Oxohexanoyl-[acp]. Butyryl-[acp] + Malonyl-[acyl-carrier protein] <=> 3-Oxohexanoyl-[acp] + CO2 + Acyl-carrier protein (R04952, EC 2.3.1.179). Catalysed by 3-oxoacyl-[acyl-carrier-protein] synthase II: B2M23_15235.
(6) 3-Oxohexanoyl-[acp] <=> (3R)-3-Hydroxyhexanoyl-[acyl-carrier protein]. (3R)-3-Hydroxyhexanoyl-[acyl-carrier protein] + NADP+ <=> 3-Oxohexanoyl-[acp] + NADPH + H+ (R04953, EC 1.1.1.100). Catalysed by 3-oxoacyl-[acyl-carrier protein] reductase: B2M23_00950, B2M23_10960, B2M23_15230, B2M23_20660.
(7) (3R)-3-Hydroxyhexanoyl-[acyl-carrier protein] <=> trans-Hex-2-enoyl-[acp]. (3R)-3-Hydroxyhexanoyl-[acyl-carrier protein] <=> trans-Hex-2-enoyl-[acp] + H2O (R04954, EC 4.2.1.59). Catalysed by 3-hydroxyacyl-[acyl-carrier-protein] dehydratase: B2M23_15240.
(8) trans-Hex-2-enoyl-[acp] <=> Hexanoyl-[acp]. Hexanoyl-[acp] + NAD+ <=> trans-Hex-2-enoyl-[acp] + NADH + H+ (R04955, EC 1.3.1.9). Catalysed by enoyl-[acyl-carrier protein] reductase II: B2M23_15215.
(9) Hexanoyl-[acp] + Malonyl-[acyl-carrier protein] => 3-Oxooctanoyl-[acp]. Hexanoyl-[acp] + Malonyl-[acyl-carrier protein] <=> 3-Oxooctanoyl-[acp] + CO2 + Acyl-carrier protein (R04957, EC 2.3.1.179). Catalysed by 3-oxoacyl-[acyl-carrier-protein] synthase II: B2M23_15235.
(10) 3-Oxooctanoyl-[acp] <=> (3R)-3-Hydroxyoctanoyl-[acyl-carrier protein]. (3R)-3-Hydroxyoctanoyl-[acyl-carrier protein] + NADP+ <=> 3-Oxooctanoyl-[acp] + NADPH + H+ (R04536, EC 1.1.1.100). Catalysed by 3-oxoacyl-[acyl-carrier protein] reductase: B2M23_00950, B2M23_10960, B2M23_15230, B2M23_20660.
(11) (3R)-3-Hydroxyoctanoyl-[acyl-carrier protein] <=> trans-Oct-2-enoyl-[acp]. (3R)-3-Hydroxyoctanoyl-[acyl-carrier protein] <=> trans-Oct-2-enoyl-[acp] + H2O (R04537, EC 4.2.1.59). Catalysed by 3-hydroxyacyl-[acyl-carrier-protein] dehydratase: B2M23_15240.
(12) trans-Oct-2-enoyl-[acp] <=> Octanoyl-[acp]. Octanoyl-[acp] + NAD+ <=> trans-Oct-2-enoyl-[acp] + NADH + H+ (R04958, EC 1.3.1.9). Catalysed by enoyl-[acyl-carrier protein] reductase II: B2M23_15215.
(13) Octanoyl-[acp] + Malonyl-[acyl-carrier protein] => 3-Oxodecanoyl-[acp]. Octanoyl-[acp] + Malonyl-[acyl-carrier protein] <=> 3-Oxodecanoyl-[acp] + CO2 + Acyl-carrier protein (R04960, EC 2.3.1.179). Catalysed by 3-oxoacyl-[acyl-carrier-protein] synthase II: B2M23_15235.
(14) 3-Oxodecanoyl-[acp] <=> (3R)-3-Hydroxydecanoyl-[acyl-carrier protein]. (3R)-3-Hydroxydecanoyl-[acyl-carrier protein] + NADP+ <=> 3-Oxodecanoyl-[acp] + NADPH (R04534, EC 1.1.1.100). Catalysed by 3-oxoacyl-[acyl-carrier protein] reductase: B2M23_00950, B2M23_10960, B2M23_15230, B2M23_20660.
(15) (3R)-3-Hydroxydecanoyl-[acyl-carrier protein] <=> trans-Dec-2-enoyl-[acp]. (3R)-3-Hydroxydecanoyl-[acyl-carrier protein] <=> trans-Dec-2-enoyl-[acp] + H2O (R04535, EC 4.2.1.59). Catalysed by 3-hydroxyacyl-[acyl-carrier-protein] dehydratase: B2M23_15240.
(16) trans-Dec-2-enoyl-[acp] <=> Decanoyl-[acp]. Decanoyl-[acp] + NAD+ <=> trans-Dec-2-enoyl-[acp] + NADH + H+ (R04961, EC 1.3.1.9). Catalysed by enoyl-[acyl-carrier protein] reductase II: B2M23_15215.
(17) Decanoyl-[acp] + Malonyl-[acyl-carrier protein] => 3-Oxododecanoyl-[acp]. Decanoyl-[acp] + Malonyl-[acyl-carrier protein] <=> 3-Oxododecanoyl-[acp] + CO2 + Acyl-carrier protein (R04963, EC 2.3.1.179). Catalysed by 3-oxoacyl-[acyl-carrier-protein] synthase II: B2M23_15235.
(18) 3-Oxododecanoyl-[acp] <=> (3R)-3-Hydroxydodecanoyl-[acyl-carrier protein]. (3R)-3-Hydroxydodecanoyl-[acyl-carrier protein] + NADP+ <=> 3-Oxododecanoyl-[acp] + NADPH + H+ (R04964, EC 1.1.1.100). Catalysed by 3-oxoacyl-[acyl-carrier protein] reductase: B2M23_00950, B2M23_10960, B2M23_15230, B2M23_20660.
(19) (3R)-3-Hydroxydodecanoyl-[acyl-carrier protein] <=> trans-Dodec-2-enoyl-[acp]. (3R)-3-Hydroxydodecanoyl-[acyl-carrier protein] <=> trans-Dodec-2-enoyl-[acp] + H2O (R04965, EC 4.2.1.59). Catalysed by 3-hydroxyacyl-[acyl-carrier-protein] dehydratase: B2M23_15240.
(20) trans-Dodec-2-enoyl-[acp] <=> Dodecanoyl-[acyl-carrier protein]. Dodecanoyl-[acyl-carrier protein] + NAD+ <=> trans-Dodec-2-enoyl-[acp] + NADH + H+ (R04724, EC 1.3.1.9). Catalysed by enoyl-[acyl-carrier protein] reductase II: B2M23_15215.
(21) Dodecanoyl-[acyl-carrier protein] + Malonyl-[acyl-carrier protein] => 3-Oxotetradecanoyl-[acp]. Dodecanoyl-[acyl-carrier protein] + Malonyl-[acyl-carrier protein] <=> 3-Oxotetradecanoyl-[acp] + CO2 + Acyl-carrier protein (R04726, EC 2.3.1.179). Catalysed by 3-oxoacyl-[acyl-carrier-protein] synthase II: B2M23_15235.
(22) 3-Oxotetradecanoyl-[acp] <=> (3R)-3-Hydroxytetradecanoyl-[acyl-carrier protein]. (3R)-3-Hydroxytetradecanoyl-[acyl-carrier protein] + NADP+ <=> 3-Oxotetradecanoyl-[acp] + NADPH + H+ (R04566, EC 1.1.1.100). Catalysed by 3-oxoacyl-[acyl-carrier protein] reductase: B2M23_00950, B2M23_10960, B2M23_15230, B2M23_20660.
(23) (3R)-3-Hydroxytetradecanoyl-[acyl-carrier protein] <=> trans-Tetradec-2-enoyl-[acp]. (3R)-3-Hydroxytetradecanoyl-[acyl-carrier protein] <=> trans-Tetradec-2-enoyl-[acp] + H2O (R04568, EC 4.2.1.59). Catalysed by 3-hydroxyacyl-[acyl-carrier-protein] dehydratase: B2M23_15240.
(24) trans-Tetradec-2-enoyl-[acp] <=> Tetradecanoyl-[acp]. Tetradecanoyl-[acp] + NAD+ <=> trans-Tetradec-2-enoyl-[acp] + NADH + H+ (R04966, EC 1.3.1.9). Catalysed by enoyl-[acyl-carrier protein] reductase II: B2M23_15215.
(25) Tetradecanoyl-[acp] + Malonyl-[acyl-carrier protein] => 3-Oxohexadecanoyl-[acp]. Tetradecanoyl-[acp] + Malonyl-[acyl-carrier protein] <=> 3-Oxohexadecanoyl-[acp] + CO2 + Acyl-carrier protein (R04968, EC 2.3.1.179). Catalysed by 3-oxoacyl-[acyl-carrier-protein] synthase II: B2M23_15235.
(26) 3-Oxohexadecanoyl-[acp] <=> (3R)-3-Hydroxypalmitoyl-[acyl-carrier protein]. (3R)-3-Hydroxypalmitoyl-[acyl-carrier protein] + NADP+ <=> 3-Oxohexadecanoyl-[acp] + NADPH + H+ (R04543, EC 1.1.1.100). Catalysed by 3-oxoacyl-[acyl-carrier protein] reductase: B2M23_00950, B2M23_10960, B2M23_15230, B2M23_20660.
(27) (3R)-3-Hydroxypalmitoyl-[acyl-carrier protein] <=> trans-Hexadec-2-enoyl-[acp]. (3R)-3-Hydroxypalmitoyl-[acyl-carrier protein] <=> trans-Hexadec-2-enoyl-[acp] + H2O (R04544, EC 4.2.1.59). Catalysed by 3-hydroxyacyl-[acyl-carrier-protein] dehydratase: B2M23_15240.
(28) trans-Hexadec-2-enoyl-[acp] <=> Hexadecanoyl-[acp]. Hexadecanoyl-[acp] + NAD+ <=> trans-Hexadec-2-enoyl-[acp] + NADH + H+ (R04969, EC 1.3.1.9). Catalysed by enoyl-[acyl-carrier protein] reductase II: B2M23_15215.

[Reaction sequence 2 (genes listed for only part of it)]
(1) Acetyl-CoA <=> Malonyl-CoA. ATP + Acetyl-CoA + HCO3- <=> ADP + Orthophosphate + Malonyl-CoA (R00742, EC 6.4.1.2). Catalysed by acetyl-CoA carboxylase, biotin carboxylase subunit: B2M23_15195; acetyl-CoA carboxylase carboxyl transferase subunit alpha: B2M23_15205; acetyl-CoA carboxylase carboxyl transferase subunit beta: B2M23_15200; acetyl-CoA carboxylase biotin carboxyl carrier protein: B2M23_15190.
(2) Malonyl-CoA => Malonyl-[acyl-carrier protein]. Malonyl-CoA + Acyl-carrier protein <=> CoA + Malonyl-[acyl-carrier protein] (R01626, EC 2.3.1.39). Catalysed by [acyl-carrier-protein] S-malonyltransferase: B2M23_15225.
(3) From the substrate of step 1: Acetyl-CoA => Acetyl-[acyl-carrier protein]. Reaction R01624. No gene is listed for this step.
(4) Acetyl-[acyl-carrier protein] + Malonyl-[acyl-carrier protein] => Acetoacetyl-[acp]. Reaction R04355 (B2M23_15235), as in step 1 of reaction sequence 1.
Alternative to steps 3-4: Acetyl-CoA + Malonyl-[acyl-carrier protein] => Acetoacetyl-[acp]. Acetyl-CoA + Malonyl-[acyl-carrier protein] <=> Acetoacetyl-[acp] + CoA + CO2 (R10707, EC 2.3.1.180). Catalysed by 3-oxoacyl-[acyl-carrier-protein] synthase III: B2M23_15210.

[Further reactions]
Acyl-[acyl-carrier protein] + Malonyl-[acyl-carrier protein] => 3-Oxoacyl-[acyl-carrier protein]. Acyl-[acyl-carrier protein] + Malonyl-[acyl-carrier protein] <=> 3-Oxoacyl-[acyl-carrier protein] + CO2 + Acyl-carrier protein (R02768, EC 2.3.1.179). Catalysed by 3-oxoacyl-[acyl-carrier-protein] synthase II: B2M23_15235.
3-Oxoacyl-[acyl-carrier protein] <=> (3R)-3-Hydroxyacyl-[acyl-carrier protein]. (3R)-3-Hydroxyacyl-[acyl-carrier protein] + NADP+ <=> 3-Oxoacyl-[acyl-carrier protein] + NADPH + H+ (R02767, EC 1.1.1.100). Catalysed by 3-oxoacyl-[acyl-carrier protein] reductase: B2M23_00950, B2M23_10960, B2M23_15230, B2M23_20660.
(3R)-3-Hydroxyacyl-[acyl-carrier protein] <=> trans-2,3-Dehydroacyl-[acyl-carrier protein]. (3R)-3-Hydroxyacyl-[acyl-carrier protein] <=> trans-2,3-Dehydroacyl-[acyl-carrier protein] + H2O (R10208, EC 4.2.1.59). Catalysed by 3-hydroxyacyl-[acyl-carrier-protein] dehydratase: B2M23_15240.
trans-2,3-Dehydroacyl-[acyl-carrier protein] <=> Acyl-[acyl-carrier protein]. Acyl-[acyl-carrier protein] + NAD+ <=> trans-2,3-Dehydroacyl-[acyl-carrier protein] + NADH + H+ (R01403, EC 1.3.1.9). Catalysed by enoyl-[acyl-carrier protein] reductase II: B2M23_15215.
Hexadecanoyl-[acp] + Malonyl-[acyl-carrier protein] => 3-Oxostearoyl-[acp]. Hexadecanoyl-[acp] + Malonyl-[acyl-carrier protein] <=> 3-Oxostearoyl-[acp] + Acyl-carrier protein + CO2 (R07762, EC 2.3.1.179). Catalysed by 3-oxoacyl-[acyl-carrier-protein] synthase II: B2M23_15235.
3-Oxostearoyl-[acp] <=> (3R)-3-Hydroxyoctadecanoyl-[acyl-carrier protein]. 3-Oxostearoyl-[acp] + NADPH + H+ <=> (3R)-3-Hydroxyoctadecanoyl-[acyl-carrier protein] + NADP+ (R07763, EC 1.1.1.100). Catalysed by 3-oxoacyl-[acyl-carrier protein] reductase: B2M23_00950, B2M23_10960, B2M23_15230, B2M23_20660.
(3R)-3-Hydroxyoctadecanoyl-[acyl-carrier protein] <=> (2E)-Octadecenoyl-[acp]. (3R)-3-Hydroxyoctadecanoyl-[acyl-carrier protein] <=> (2E)-Octadecenoyl-[acp] + H2O (R07764, EC 2.3.1.-, 4.2.1.-). Catalysed by 3-hydroxyacyl-[acyl-carrier-protein] dehydratase: B2M23_15240.
(2E)-Octadecenoyl-[acp] <=> Octadecanoyl-[acyl-carrier protein]. (2E)-Octadecenoyl-[acp] + NADH + H+ <=> Octadecanoyl-[acyl-carrier protein] + NAD+ (R07765, EC 1.3.1.9). Catalysed by enoyl-[acyl-carrier protein] reductase II: B2M23_15215.

[Other genes on the map]
B2M23_14445: acyl carrier protein [K02078]
B2M23_15185: acyl carrier protein [K02078]

[Compounds on the reference map, across all species]
Acetyl-CoA; Malonyl-CoA; Palmitoyl-CoA; Acyl-[acyl-carrier protein]; Acyl-carrier protein; Hexadecanoic acid; Malonate; Long-chain fatty acid; 3-Oxoacyl-[acyl-carrier protein]; trans-2,3-Dehydroacyl-[acyl-carrier protein]; (9Z)-Octadecenoic acid; Oleoyl-[acyl-carrier protein]; Malonyl-[acyl-carrier protein]; (3R)-3-Hydroxyacyl-[acyl-carrier protein]; Octadecanoic acid; Decanoic acid; Dodecanoic acid; Long-chain acyl-CoA; Acetyl-[acyl-carrier protein]; Octadecanoyl-[acyl-carrier protein]; cis-Dec-3-enoyl-[acp]; But-2-enoyl-[acyl-carrier protein]; (3R)-3-Hydroxybutanoyl-[acyl-carrier protein]; (3R)-3-Hydroxydecanoyl-[acyl-carrier protein]; (3R)-3-Hydroxyoctanoyl-[acyl-carrier protein]; (3R)-3-Hydroxypalmitoyl-[acyl-carrier protein]; (3R)-3-Hydroxytetradecanoyl-[acyl-carrier protein]; Dodecanoyl-[acyl-carrier protein]; Acetoacetyl-[acp]; Butyryl-[acp]; 3-Oxohexanoyl-[acp]; (3R)-3-Hydroxyhexanoyl-[acyl-carrier protein]; trans-Hex-2-enoyl-[acp]; Hexanoyl-[acp]; 3-Oxooctanoyl-[acp]; trans-Oct-2-enoyl-[acp]; Octanoyl-[acp]; 3-Oxodecanoyl-[acp]; trans-Dec-2-enoyl-[acp]; Decanoyl-[acp]; 3-Oxododecanoyl-[acp]; (3R)-3-Hydroxydodecanoyl-[acyl-carrier protein]; trans-Dodec-2-enoyl-[acp]; 3-Oxotetradecanoyl-[acp]; trans-Tetradec-2-enoyl-[acp]; Tetradecanoyl-[acp]; 3-Oxohexadecanoyl-[acp]; trans-Hexadec-2-enoyl-[acp]; Hexadecanoyl-[acp]; Octanoic acid; Tetradecanoic acid; (9Z)-Hexadecenoic acid; 3-Oxostearoyl-[acp]; (3R)-3-Hydroxyoctadecanoyl-[acyl-carrier protein]; (2E)-Octadecenoyl-[acp]; Hexadecenoyl-[acyl-carrier protein]; Long-chain acyl-[acyl-carrier protein]; n-7 Unsaturated acyl-[acyl-carrier protein]

The pathway described above: Fatty acid biosynthesis - Eubacterium limosum
KEGG pathway elim00061
Class: Metabolism > Lipid metabolism

[Modules complete in this genome]
Fatty acid biosynthesis, initiation (M00082)
Fatty acid biosynthesis, elongation (M00083)

[Related pathways]
Citrate cycle (TCA cycle); Fatty acid degradation; beta-Alanine metabolism; Glycerolipid metabolism; Glycerophospholipid metabolism; Pyruvate metabolism; Lipoic acid metabolism
